Inositol phosphate metabolism - Anabaena cylindrica
KEGG pathway acy00562
Organism: Anabaena cylindrica (Prokaryotes > Bacteria > Cyanobacteriota > Anabaena)
The steps and any description are KEGG's general ones. This genome's genes are matched to them by orthology.
Class: Metabolism > Carbohydrate metabolism

Reactions
  1D-myo-Inositol 3-phosphate => myo-Inositol. 1D-myo-Inositol 3-phosphate + H2O <=> myo-Inositol + Orthophosphate (R01187, EC 3.1.3.25). Catalysed by myo-inositol-1(or 4)-monophosphatase: Anacy_0369, Anacy_4891.
  Inositol 1-phosphate => myo-Inositol. Inositol 1-phosphate + H2O <=> myo-Inositol + Orthophosphate (R01185, EC 3.1.3.25). Catalysed by myo-inositol-1(or 4)-monophosphatase: Anacy_0369, Anacy_4891.
  Glycerone phosphate => D-Glyceraldehyde 3-phosphate. D-Glyceraldehyde 3-phosphate <=> Glycerone phosphate (R01015, EC 5.3.1.1). Catalysed by triosephosphate isomerase (TIM): Anacy_2553.
  myo-Inositol 4-phosphate => myo-Inositol. myo-Inositol 4-phosphate + H2O <=> myo-Inositol + Orthophosphate (R01186, EC 3.1.3.25). Catalysed by myo-inositol-1(or 4)-monophosphatase: Anacy_0369, Anacy_4891.
  Phytic acid => D-myo-Inositol 1,2,4,5,6-pentakisphosphate. Phytic acid + H2O <=> D-myo-Inositol 1,2,4,5,6-pentakisphosphate + Orthophosphate (R03371, EC 3.1.3.8). Catalysed by 3-phytase: Anacy_4976, Anacy_4977.
